Amino acid metabolism > biosynthesis > aspartate family > asparagine > omega-amidase
Avicennia marina, MapMan bin assignment (PLAZA 5.0)

Identifier: 4.1.2.1.4
Parent bin: Amino acid metabolism > biosynthesis > aspartate family > asparagine

Genes assigned to this bin (3):
- MSTRG.10525
- MSTRG.10959
- MSTRG.1688
